Heme A biosynthesis in Frigidibacter mobilis

Class: Porphyrin-containing compound metabolism. Proteins placed by automatic annotation (unreviewed entries).

Sub-pathway: heme A from heme O
Step 1 of 1: heme a synthase (EC 1.17.99.9). Genes: ctaA (AKL17_1884, A0A159Z4D8)
  Fe(II)-heme o + 2 A + H2O = Fe(II)-heme a + 2 AH2 [RHEA:63388]
